L-homocysteine biosynthesis in Seongchinamella sediminis

Class: Amino-acid biosynthesis. Proteins placed by automatic annotation (unreviewed entries).

Sub-pathway: L-homocysteine from S-adenosyl-L-homocysteine
Step 1 of 1: adenosylhomocysteinase (EC 3.13.2.1). Genes: ahcY (DWB85_15350, A0A3L7DY74)
  S-adenosyl-L-homocysteine + H2O = L-homocysteine + adenosine [RHEA:21708]
